# Polycomb repressive complex - Eurypyga helias (sunbittern)
KEGG pathway ehs03083
Organism: Eurypyga helias (sunbittern) (Eukaryotes > Animals > Birds > other Neoaves)
Projected from a reference pathway through KEGG orthologs, so not all of it need apply to this organism.
Class: Genetic Information Processing > Chromosome

Genes:
- EZH2 (104508378): histone-lysine N-methyltransferase EZH2 isoform X1 [K11430; EC 2.1.1.356]
- EED (104503661): polycomb protein EED [K11462]
- SUZ12 (104512898): polycomb protein SUZ12 [K11463]
- 104512805: histone-binding protein RBBP4 [K10752]
- 104503512: histone-binding protein RBBP7 [K11659]
- MTF2 (104510237): metal-response element-binding transcription factor 2 isoform X1 [K11485]
- PHF19 (104507111): PHD finger protein 19 [K11486]
- 104506054: LOW QUALITY PROTEIN: uncharacterized protein C10orf12 homolog [K26260]
- 104514010: LOW QUALITY PROTEIN: ligand-dependent corepressor-like [K26260]
- AEBP2 (104504235): zinc finger protein AEBP2 [K17452]
- JARID2 (104506549): LOW QUALITY PROTEIN: protein Jumonji [K11478]
- BAP1 (104508290): ubiquitin carboxyl-terminal hydrolase BAP1 [K08588; EC 3.4.19.12]
- ASXL3 (104506018): putative Polycomb group protein ASXL3 [K11471]
- OGT (104516152): UDP-N-acetylglucosamine--peptide N-acetylglucosaminyltransferase 110 kDa subunit [K09667; EC 2.4.1.255]
- MBD5 (104507410): methyl-CpG-binding domain protein 5 [K23219]
- FOXK2 (104507967): forkhead box protein K2 [K09404]
- FOXK1 (104512965): forkhead box protein K1 [K09404]
- RNF2 (104512256): E3 ubiquitin-protein ligase RING2 [K10695; EC 2.3.2.27]
- PCGF2 (104506087): polycomb group RING finger protein 2 [K11460]
- CBX7 (104506819): chromobox protein homolog 7 [K11454]
- PHC1 (104503415): polyhomeotic-like protein 1 [K11456]
- 104513396: LOW QUALITY PROTEIN: polyhomeotic-like protein 3 [K11458]
- SCML2 (104505910): sex comb on midleg-like protein 2 [K11465]
- SCMH1 (104512941): polycomb protein SCMH1 [K11461]
- SFMBT1 (104503243): scm-like with four MBT domains protein 1 [K26269]
- SFMBT2 (104508469): scm-like with four MBT domains protein 2 [K26269]
- 104504459: ubiquitin-conjugating enzyme E2 D3 [K06689; EC 2.3.2.23]
- [EC:2.3.2.23]
- 104508607: ubiquitin-conjugating enzyme E2 D2-like [K06689; EC 2.3.2.23]
- UBE2D1 (104510858): ubiquitin-conjugating enzyme E2 D1 isoform X1 [K06689; EC 2.3.2.23]
- USP45 (104504080): ubiquitin carboxyl-terminal hydrolase 45 [K11844; EC 3.4.19.12]
- USP16 (104516338): ubiquitin carboxyl-terminal hydrolase 16 isoform X1 [K11844; EC 3.4.19.12]
- RYBP (104504977): RING1 and YY1-binding protein [K11469]
- YAF2 (104507680): YY1-associated factor 2 [K11468]
- KDM2B (104512210): lysine-specific demethylase 2B [K10276; EC 1.14.11.27]
- BCOR (104506116): BCL-6 corepressor [K23215]
- SKP1 (104509276): S-phase kinase-associated protein 1 [K03094]
- USP7 (104506941): ubiquitin carboxyl-terminal hydrolase 7 [K11838; EC 3.4.19.12]
- PCGF3 (104513523): polycomb group RING finger protein 3 [K11488]
- PCGF5 (104502791): polycomb group RING finger protein 5 [K11489]
- AUTS2 (104505904): autism susceptibility gene 2 protein [K23214]
- 104507314: autism susceptibility gene 2 protein-like [K26254]
- DCAF7 (104505301): DDB1- and CUL4-associated factor 7 [K11805]
- TEX10 (104510420): LOW QUALITY PROTEIN: testis-expressed sequence 10 protein [K14827]
- CREBBP (104503093): CREB-binding protein [K04498; EC 2.3.1.48]
- PCGF6 (104514945): polycomb group RING finger protein 6 [K11470]
- E2F6 (104504728): transcription factor E2F6 [K09390]
- TFDP1 (104504595): transcription factor Dp-1 isoform X1 [K04683]
- MGA (104511632): MAX gene-associated protein [K23399]
- L3MBTL1 (104509795): lethal(3)malignant brain tumor-like protein 1 [K24387]
- 104514340: LOW QUALITY PROTEIN: lethal(3)malignant brain tumor-like protein 4 [K24387]
- L3MBTL3 (104514701): lethal(3)malignant brain tumor-like protein 3 [K24387]
- L3MBTL2 (104515369): lethal(3)malignant brain tumor-like protein 2 [K24387]
- CBX3 (104515748): chromobox protein homolog 3 isoform X1 [K11586]
- WDR5 (104516516): WD repeat-containing protein 5 [K14963]
- 104509590: LOW QUALITY PROTEIN: histone deacetylase 1-like [K06067; EC 3.5.1.98]
- 104515980: LOW QUALITY PROTEIN: histone deacetylase 2-like [K06067; EC 3.5.1.98]
